A KEGG organism pathway
Organism: Microbacterium maritypicum (Prokaryotes > Bacteria > Actinomycetota > Microbacterium)
Projected from a reference pathway through KEGG orthologs, so not all of it need apply to this organism.

Reaction sequence 1
(1) L-Aspartate => Iminoaspartate. L-Aspartate + Oxygen <=> Iminoaspartate + Hydrogen peroxide (R00481, EC 1.4.3.16). Catalysed by L-aspartate oxidase: nadB (NMQ05_11915).
(2) Iminoaspartate => Quinolinate. Quinolinate + 2 H2O + Orthophosphate <=> Iminoaspartate + Glycerone phosphate (R04292, EC 2.5.1.72). Catalysed by quinolinate synthase: nadA (NMQ05_11910).
(3) Quinolinate => Nicotinate D-ribonucleotide. Nicotinate D-ribonucleotide + Diphosphate + CO2 <=> Quinolinate + 5-Phospho-alpha-D-ribose 1-diphosphate (R03348, EC 2.4.2.19). Catalysed by nicotinate-nucleotide pyrophosphorylase (carboxylating): nadC (NMQ05_11920).
(4) Nicotinate D-ribonucleotide <=> Deamino-NAD+. ATP + Nicotinate D-ribonucleotide <=> Diphosphate + Deamino-NAD+ (R03005, EC 2.7.7.18). Catalysed by nicotinate-nucleotide adenylyltransferase: nadD (NMQ05_07700).
(5) Deamino-NAD+ => NAD+. ATP + Deamino-NAD+ + Ammonia <=> AMP + Diphosphate + NAD+ (R00189, EC 6.3.1.5). Catalysed by NAD+ synthase: nadE (NMQ05_03580).

Further reactions
Succinate semialdehyde => Succinate. Succinate semialdehyde + NAD+ + H2O <=> Succinate + NADH + H+ (R00713, EC 1.2.1.16). Catalysed by succinate-semialdehyde dehydrogenase / glutarate-semialdehyde dehydrogenase: NMQ05_12385, NMQ05_14290, NMQ05_14295.
Succinate semialdehyde => Succinate. Succinate semialdehyde + NADP+ + H2O <=> Succinate + NADPH + H+ (R00714, EC 1.2.1.16, 1.2.1.79). Catalysed by succinate-semialdehyde dehydrogenase / glutarate-semialdehyde dehydrogenase: NMQ05_12385, NMQ05_14290, NMQ05_14295.
Nicotinate D-ribonucleotide <=> Nicotinate. Nicotinate D-ribonucleotide + Diphosphate + ADP + Orthophosphate <=> Nicotinate + 5-Phospho-alpha-D-ribose 1-diphosphate + ATP + H2O + H+ (R01724, EC 6.3.4.21). Catalysed by nicotinate phosphoribosyltransferase: NMQ05_06420.
Nicotinate D-ribonucleotide => Nicotinate D-ribonucleoside. Nicotinate D-ribonucleotide + H2O <=> Nicotinate D-ribonucleoside + Orthophosphate (R03346, EC 3.1.3.5). Catalysed by 5'-nucleotidase: NMQ05_16490.
Nicotinate D-ribonucleoside <=> Nicotinate. Nicotinate D-ribonucleoside + Orthophosphate <=> Nicotinate + alpha-D-Ribose 1-phosphate + H+ (R02295, EC 2.4.2.1). Catalysed by purine-nucleoside phosphorylase: NMQ05_06340; purine-nucleoside phosphorylase: deoD (NMQ05_01530).
Deamino-NAD+ => Nicotinate D-ribonucleotide. Deamino-NAD+ + H2O <=> AMP + Nicotinate D-ribonucleotide (R03004, EC 3.6.1.22). Catalysed by NAD+ diphosphatase: nudC (NMQ05_11650).
Nicotinamide => Nicotinate. Nicotinamide + H2O <=> Nicotinate + Ammonia (R01268, EC 3.5.1.19). Catalysed by nicotinamidase/pyrazinamidase: NMQ05_13840.
NAD+ => Nicotinamide D-ribonucleotide. NAD+ + H2O <=> AMP + Nicotinamide D-ribonucleotide (R00103, EC 3.6.1.22). Catalysed by NAD+ diphosphatase: nudC.
Nicotinamide D-ribonucleotide <=> NAD+. ATP + Nicotinamide D-ribonucleotide <=> Diphosphate + NAD+ (R00137, EC 2.7.7.18). Catalysed by nicotinate-nucleotide adenylyltransferase: nadD.
NAD+ => NADP+. ATP + NAD+ <=> ADP + NADP+ (R00104, EC 2.7.1.23). Catalysed by NAD+ kinase: NMQ05_06775.
Nicotinamide D-ribonucleotide => Nicotinate D-ribonucleotide. Nicotinamide D-ribonucleotide + H2O <=> Nicotinate D-ribonucleotide + Ammonia (R02322, EC 3.5.1.42). Catalysed by nicotinamide-nucleotide amidase: NMQ05_10280, NMQ05_15140.
Nicotinamide D-ribonucleotide => Nicotinamide-beta-riboside. Nicotinamide D-ribonucleotide + H2O <=> Nicotinamide-beta-riboside + Orthophosphate (R02323, EC 3.1.3.5). Catalysed by 5'-nucleotidase: NMQ05_16490.
Nicotinamide-beta-riboside <=> Nicotinamide. Nicotinamide-beta-riboside + Orthophosphate <=> Nicotinamide + alpha-D-Ribose 1-phosphate (R02294, EC 2.4.2.1). Catalysed by purine-nucleoside phosphorylase: NMQ05_06340; purine-nucleoside phosphorylase: deoD.

The pathway described above: Nicotinate and nicotinamide metabolism - Microbacterium maritypicum
KEGG pathway mliq00760
Class: Metabolism > Metabolism of cofactors and vitamins

Modules complete in this genome
NAD biosynthesis, aspartate => quinolinate => NAD (M00115)
